Organism: Schrenkiella parvula
Source: MapMan bin assignment (PLAZA 5.0)

Genes assigned to this bin (1):
- Sp6g19290

MapMan bin: Coenzyme metabolism > biotin biosynthesis > bifunctional diaminopelargonic acid (DAPA) aminotransferase and dethiobiotin synthetase
Identifier: 7.6.2
Parent bin: Coenzyme metabolism > biotin biosynthesis
